Organism: Paracoccus zhejiangensis. Proteins placed by automatic annotation (unreviewed entries).

Member: cytochrome-c oxidase (EC 7.1.1.9). Genes: ccoN (CX676_03795, A0A2H5EVR7), ccoN (CX676_21580, A0A2H5F5S3)
  4 Fe(II)-[cytochrome c] + O2 + 8 H(+)(in) = 4 Fe(III)-[cytochrome c] + 2 H2O + 4 H(+)(out) [RHEA:11436]
Other members. Genes: ccoP (CX676_03810, A0A2H5EVT7), ccoP (CX676_21565, A0A2H5F659)

Pathway: oxidative phosphorylation (energy metabolism) in Paracoccus zhejiangensis.
